Pathway: Fluorobenzoate degradation - Ruania halotolerans
KEGG pathway rhal00364
Organism: Ruania halotolerans (Prokaryotes > Bacteria > Actinomycetota > Ruania)
Genes are placed on KEGG's reference pathway by orthology. The organism may not use every step.
Class: Metabolism > Xenobiotics biodegradation and metabolism

[Reactions]
- 5-Fluoromuconolactone => 2-Maleylacetate. 5-Fluoromuconolactone + H2O <=> 2-Maleylacetate + Hydrofluoric acid (R08120, EC 3.1.1.45). Catalysed by carboxymethylenebutenolidase: LQF10_17870.
- 4-Fluoromuconolactone => 2-Maleylacetate. 4-Fluoromuconolactone + H2O <=> 2-Maleylacetate + Hydrofluoric acid (R08121, EC 3.1.1.45). Catalysed by carboxymethylenebutenolidase: LQF10_17870.
